Organism: Chaetomium globosum CBS 148.51. Proteins placed by automatic annotation (unreviewed entries).

Sub-pathway: UDP-alpha-D-glucuronate from UDP-alpha-D-glucose
Step 1 of 1: UDP-glucose 6-dehydrogenase (EC 1.1.1.22). Genes: CHGG_05236 (Q2GZ10), CHGG_03448 (Q2H8K6)
  UDP-alpha-D-glucose + 2 NAD(+) + H2O = UDP-alpha-D-glucuronate + 2 NADH + 3 H(+) [RHEA:23596]

Pathway: UDP-alpha-D-glucuronate biosynthesis (nucleotide-sugar biosynthesis) in Chaetomium globosum CBS 148.51.
